# Protein processing in endoplasmic reticulum - Infirmifilum lucidum
KEGG pathway thel04141
Organism: Infirmifilum lucidum (Prokaryotes > Archaea > Thermoproteota > Infirmifilum)
Projected from a reference pathway through KEGG orthologs, so not all of it need apply to this organism.
Only part of this genome's gene assignments is listed here.
Class: Genetic Information Processing > Folding, sorting and degradation

## Genes
IG193_03865: translation initiation factor IF-2 subunit alpha [K03237]
IG193_03875: hypothetical protein [K07151; EC 2.4.99.18]
